Bacterial chemotaxis - Chlorobium chlorochromatii
KEGG pathway cch02030
Organism: Chlorobium chlorochromatii (Prokaryotes > Bacteria > Chlorobiota > Chlorobium)
Genes are placed on KEGG's reference pathway by orthology. The organism may not use every step.
Class: Cellular Processes > Cell motility

Chemotaxis is the process by which cells sense chemical gradients in their environment and then move towards more favorable conditions. In chemotaxis, events at the receptors control autophosphorylation of the CheA histidine kinase, and the phosphohistidine is the substrate for the response regulator CheY, which catalyzes the transfer of the phosphoryl group to a conserved aspartate. The resulting CheY-P can interact with the switch mechanism in the motor. This interaction causes a change in behavior, such as in direction or speed of rotation of flagella.

## Genes
- Cag_0563: putative PAS/PAC sensor protein [K13924; EC 2.1.1.80, 3.1.1.61]
